AGORA2 Proteus vulgaris FDAARGOS 366: Fructose and mannose metabolism
Organism: Proteus vulgaris FDAARGOS 366
3 reactions and 5 genes.
Reactions are grouped by the subsystem they have in other AGORA2 strains.

- D-Fructose 1-phosphate <=> Dihydroxyacetone phosphate + D-Glyceraldehyde in the cytoplasm. D-Fructose 1-Phosphate D-Glyceraldehyde-3-Phosphate-Lyase (EC 4.1.2.13), encoded by Proteus_vulgaris_FDAARGOS_366__.RAST.CDS.25 or Proteus_vulgaris_FDAARGOS_366__.RAST.CDS.3612 or Proteus_vulgaris_FDAARGOS_366__.RAST.CDS.3611. Rhea 30854; KEGG R02568; MetaNetX MNXR99460.
- D-glucose <=> D-Fructose in the cytoplasm. xylose isomerase (EC 5.3.1.5), encoded by Proteus_vulgaris_FDAARGOS_366__.RAST.CDS.2578. MetaNetX MNXR93649.
- ATP + D-Fructose => ADP + D-Fructose 6-phosphate + H+ in the cytoplasm. Hexokinase (D-Fructose:ATP) (EC 2.7.1.1, 2.7.1.4), encoded by Proteus_vulgaris_FDAARGOS_366__.RAST.CDS.1581. KEGG R00867; MetaNetX MNXR100614.